A KEGG organism pathway
Organism: Candidatus Endoriftia persephonae (Prokaryotes > Bacteria > other Gammaproteobacteria > Endoriftia)
Genes are placed on KEGG's reference pathway by orthology. The organism may not use every step.
Only part of this genome's gene assignments is listed here.

[Reaction sequence 1]
Step 1: (S)-Malate <=> Pyruvate + CO2. (S)-Malate + NADP+ <=> Pyruvate + CO2 + NADPH + H+ (R00216, EC 1.1.1.40). Catalysed by malate dehydrogenase (oxaloacetate-decarboxylating)(NADP+): L0Y14_07460.
Step 2: Pyruvate => Phosphoenolpyruvate. ATP + Pyruvate + Orthophosphate <=> AMP + Phosphoenolpyruvate + Diphosphate (R00206, EC 2.7.9.1). Catalysed by pyruvate, orthophosphate dikinase: ppdK (L0Y14_08835).

[Reaction sequence 2 (genes listed for only part of it)]
Step 1: CO2 + D-Ribulose 1,5-bisphosphate => 3-Phospho-D-glycerate. D-Ribulose 1,5-bisphosphate + CO2 + H2O <=> 2 3-Phospho-D-glycerate (R00024, EC 4.1.1.39). Catalysed by ribulose-bisphosphate carboxylase large chain: L0Y14_04080.
Step 2: 3-Phospho-D-glycerate => 3-Phospho-D-glyceroyl phosphate. ATP + 3-Phospho-D-glycerate <=> ADP + 3-Phospho-D-glyceroyl phosphate (R01512, EC 2.7.2.3). Catalysed by phosphoglycerate kinase: L0Y14_12935.
Step 3: 3-Phospho-D-glyceroyl phosphate => D-Glyceraldehyde 3-phosphate. D-Glyceraldehyde 3-phosphate + Orthophosphate + NAD+ <=> 3-Phospho-D-glyceroyl phosphate + NADH + H+ (R01061, EC 1.2.1.12). Catalysed by glyceraldehyde 3-phosphate dehydrogenase (phosphorylating): gap (L0Y14_12940).
Step 4: D-Glyceraldehyde 3-phosphate <=> Glycerone phosphate (R01015, EC 5.3.1.1). Catalysed by triosephosphate isomerase (TIM): tpiA (L0Y14_04985).
Step 5: D-Glyceraldehyde 3-phosphate + Glycerone phosphate => D-Fructose 1,6-bisphosphate. D-Fructose 1,6-bisphosphate <=> Glycerone phosphate + D-Glyceraldehyde 3-phosphate (R01068, EC 4.1.2.13). Catalysed by fructose-bisphosphate aldolase, class II: fba (L0Y14_12925); fructose-bisphosphate aldolase, class I: L0Y14_07095.
Step 6: D-Fructose 1,6-bisphosphate => D-Fructose 6-phosphate. Reaction R00762.
Step 7: D-Fructose 6-phosphate + D-Glyceraldehyde 3-phosphate <=> D-Erythrose 4-phosphate + D-Xylulose 5-phosphate (R01067, EC 2.2.1.1). Catalysed by transketolase: tkt (L0Y14_12945).
Step 8: D-Erythrose 4-phosphate + Glycerone phosphate => Sedoheptulose 1,7-bisphosphate. Sedoheptulose 1,7-bisphosphate <=> Glycerone phosphate + D-Erythrose 4-phosphate (R01829, EC 4.1.2.13). Catalysed by fructose-bisphosphate aldolase, class II: fba; fructose-bisphosphate aldolase, class I: L0Y14_07095.
Step 9: From the product of step 7: D-Erythrose 4-phosphate + D-Fructose 6-phosphate => Sedoheptulose 7-phosphate + D-Glyceraldehyde 3-phosphate. Reaction R08575.
Step 10: From the product of step 8: Sedoheptulose 1,7-bisphosphate => Sedoheptulose 7-phosphate. Reaction R01845.
Step 11: Sedoheptulose 7-phosphate + D-Glyceraldehyde 3-phosphate <=> D-Ribose 5-phosphate + D-Xylulose 5-phosphate (R01641, EC 2.2.1.1). Catalysed by transketolase: tkt.
Step 12: D-Ribose 5-phosphate <=> D-Ribulose 5-phosphate (R01056, EC 5.3.1.6). Catalysed by ribose 5-phosphate isomerase A: rpiA (L0Y14_15445).
Step 13: From the product of step 11: D-Xylulose 5-phosphate => D-Ribulose 5-phosphate. D-Ribulose 5-phosphate <=> D-Xylulose 5-phosphate (R01529, EC 5.1.3.1). Catalysed by ribulose-phosphate 3-epimerase: rpe (L0Y14_01100).
Step 14: D-Ribulose 5-phosphate => D-Ribulose 1,5-bisphosphate. Reaction R01523.

[Further reactions]
  Oxaloacetate => (S)-Malate. (S)-Malate + NAD+ <=> Oxaloacetate + NADH + H+ (R00342, EC 1.1.1.37). Catalysed by malate dehydrogenase: L0Y14_12030, mdh (L0Y14_16015), mdh (L0Y14_16020).

The pathway described above: Carbon fixation in photosynthetic organisms - Candidatus Endoriftia persephonae
KEGG pathway eps00710
Class: Metabolism > Energy metabolism

[Modules complete in this genome]
  CAM (Crassulacean acid metabolism), light (M00169)
